AGORA2 Providencia alcalifaciens Dmel2: Toluene degradation
Organism: Providencia alcalifaciens Dmel2
4 reactions and 5 genes.
Reactions are grouped by the subsystem they have in other AGORA2 strains.

reaction | equation | compartment | EC | gene rule | PMID
3HACOAOR: (3S)-3-Hydroxyacyl-CoA:NAD+ oxidoreductase | (Hydroxymethylphenyl)succinyl-CoA + Nicotinamide adenine dinucleotide <=> Benzoylsuccinyl-CoA + proton + Nicotinamide adenine dinucleotide - reduced | cytoplasm | - | OO9_RS02565 or WP_006663127.1 or OO9_RS17505 | -
3MBALDOR: 3-Methylbenzaldehyde: NADP+ Oxidoreductase | 3-Methylbenzaldehyde + Water + Nicotinamide adenine dinucleotide phosphate <=> 2 proton + m-toluate + Nicotinamide adenine dinucleotide phosphate - reduced | cytoplasm | - | epd | -
BZALDOR: benzaldehyde:NADP+ oxidoreductase | Benzaldehyde + Water + Nicotinamide adenine dinucleotide phosphate <=> benzoate + 2 proton + Nicotinamide adenine dinucleotide phosphate - reduced | cytoplasm | - | epd | -
CMMBMM: 4-Carboxymethyl-4-methylbut-2-en-1,4-olide methylmutase | 4-Methylmuconolactone <=> 3-Methylmuconolactone | cytoplasm | - | WP_006661096.1 | -